Organism: Dyadobacter soli. Proteins placed by automatic annotation (unreviewed entries).

Member: phosphatidylglycerol--prolipoprotein diacylglyceryl transferase (EC 2.5.1.145). Genes: lgt (SAMN04487996_109136, A0A1G7IYP0)
  L-cysteinyl-[prolipoprotein] + a 1,2-diacyl-sn-glycero-3-phospho-(1'-sn-glycerol) = an S-1,2-diacyl-sn-glyceryl-L-cysteinyl-[prolipoprotein] + sn-glycerol 1-phosphate + H(+) [RHEA:56712]

Pathway: lipoprotein biosynthesis (diacylglyceryl transfer) (protein modification) in Dyadobacter soli.
